One subsystem of EMBL GEMs Paraburkholderia sacchari LMG 19450, a genome-scale metabolic model of Paraburkholderia sacchari LMG 19450: 29 reactions and 20 genes.
The model file names no subsystems; reactions are grouped by the subsystem or pathway that their identifiers have in BiGG, VMH, KEGG or MetaCyc, so a group may be only a fragment of its pathway.

- D-Alanyl-D-alanine + H2O => 2 D-Alanine in the cytosol. D-alanine-D-alanine dipeptidase (EC 3.4.13.22), encoded by WP_035535197.1.
- H2O + Two disacharide linked murein units, pentapeptide crosslinked tetrapeptide (A2pm->D-ala) (middle of chain) => Two linked disacharide pentapeptide and tetrapeptide murein units (uncrosslinked, middle of chain) in the periplasm. Murein D,D-endopeptidase (murein5px4p) (periplasm), encoded by WP_035531081.1 or WP_052148428.1.
- H2O + Three disacharide linked murein units (tetrapeptide crosslinked tetrapeptide (A2pm->D-ala) & tetrapeptide corsslinked tetrapeptide (A2pm->D-ala)) (middle of chain) => Three disacharide linked murein units (tetrapeptide crosslinked tetrapeptide (A2pm->D-ala), one uncrosslinked tetrapaptide) (middle of chain) in the periplasm. Murein D,D-endopeptidase (murein4px4px4p) (periplasm), encoded by WP_035531081.1 or WP_052148428.1.
- Three disacharide linked murein units (tetrapeptide crosslinked tetrapeptide (A2pm->D-ala), one uncrosslinked tetrapaptide) (middle of chain) => N-Acetyl-D-glucosamine(anhydrous)N-Acetylmuramyl-tetrapeptide + Two disacharide linked murein units, tetrapeptide corsslinked tetrapeptide (A2pm->D-ala) (middle of chain) in the periplasm. Murein lytic transglycosylase (murein4px4p4p) (periplasm), encoded by WP_035522497.1 or WP_035522742.1 or WP_035534048.1 or WP_084225722.1 or WP_084225821.1.
- N-Acetyl-D-glucosamine(anhydrous)N-Acetylmuramyl-tetrapeptide + H2O => L-alanine-D-glutamate-meso-2,6-diaminoheptanedioate-D-alanine + N-Acetyl-D-glucosamine(anhydrous)N-Acetylmuramic acid in the periplasm. N-Acetyl-D-glucosamine(anhydrous)N-Acetylmuramyl-tetrapeptide amidase (periplasm), encoded by WP_035526728.1.
- N-Acetyl-D-glucosamine(anhydrous)N-Acetylmuramic acid [periplasm] + H+ [periplasm] => N-Acetyl-D-glucosamine(anhydrous)N-Acetylmuramic acid [cytosol] + H+ [cytosol]. GlcNAc-anhMurNAc transport in via proton symport (periplasm), encoded by WP_084225167.1.
- N-Acetyl-D-glucosamine(anhydrous)N-Acetylmuramic acid + H2O => N-Acetyl-D-glucosamine + 1,6-anhydrous-N-Acetylmuramate in the cytosol. N-Acetyl-D-glucosamine(anhydrous)N-Acetylmuramyl beta -1,4-N-acetylglucosaminidase, encoded by WP_035522695.1.
- N-Acetyl-D-glucosamine + ATP => N-Acetyl-D-glucosamine 6-phosphate + ADP + H+ in the cytosol. N-acetylglucosamine kinase (EC 2.7.1.59), no gene assigned.
- 1,6-anhydrous-N-Acetylmuramate + ATP + H2O => N-acetylmuramate 6-phosphate + ADP + H+ in the cytosol. 1,6-anhydrous-N-Acetylmuramate kinase, encoded by WP_035526939.1.
- N-Acetyl-D-glucosamine(anhydrous)N-Acetylmuramyl-tetrapeptide [periplasm] + H+ [periplasm] => N-Acetyl-D-glucosamine(anhydrous)N-Acetylmuramyl-tetrapeptide [cytosol] + H+ [cytosol]. GlcNAc-anhMurNAc tetrapeptide transport in via proton symport (periplasm), encoded by WP_084225167.1.
- N-Acetyl-D-glucosamine(anhydrous)N-Acetylmuramyl-tetrapeptide + H2O => L-alanine-D-glutamate-meso-2,6-diaminoheptanedioate-D-alanine + N-Acetyl-D-glucosamine(anhydrous)N-Acetylmuramic acid in the cytosol. N-Acetyl-D-glucosamine(anhydrous)N-Acetylmuramyl-tetrapeptide amidase, encoded by WP_035532977.1.
- L-alanine-D-glutamate-meso-2,6-diaminoheptanedioate-D-alanine + H2O => L-alanine-D-glutamate-meso-2,6-diaminoheptanedioate + D-Alanine in the cytosol. Tetrapeptide L,D-carboxypeptidase, encoded by WP_035532521.1.
- L-alanine-D-glutamate-meso-2,6-diaminoheptanedioate + ATP + UDP-N-acetylmuramate => ADP + H+ + Phosphate + UDP-N-acetylmuramoyl-L-alanyl-D-gamma-glutamyl-meso-2,6-diaminopimelate in the cytosol. UDP-N-acetylmuramate:L-alanyl-gamma-D-glutamyl-meso-diaminopimelate ligase, encoded by WP_035532999.1.
- L-alanine-D-glutamate-meso-2,6-diaminoheptanedioate-D-alanine + ATP + UDP-N-acetylmuramate => ADP + H+ + Phosphate + UDP-N-acetylmuramoyl-L-alanyl-D-gamma-glutamyl-meso-2,6-diaminopimelate-D-alanine in the cytosol. UDP-N-acetylmuramate:L-alanyl-gamma-D-glutamyl-meso-diaminopimelate-D-alanine ligase, encoded by WP_035532999.1.
- H2O + UDP-N-acetylmuramoyl-L-alanyl-D-gamma-glutamyl-meso-2,6-diaminopimelate-D-alanine => D-Alanine + UDP-N-acetylmuramoyl-L-alanyl-D-gamma-glutamyl-meso-2,6-diaminopimelate in the cytosol. UDP-N-acetylmuramoyl-L-alanyl-D-gamma-glutamyl-meso-2,6-diaminopimelate-D-alanine L,D-carboxypeptidase, encoded by WP_035532521.1.
- N-Acetyl-D-glucosamine(anhydrous)N-Acetylmuramyl-tetrapeptide + H2O => D-Alanine + N-Acetyl-D-glucosamine(anhydrous)N-Acetylmuramyl-tripeptide in the cytosol. N-Acetyl-D-glucosamine(anhydrous)N-Acetylmuramyl-tetrapeptide L,D-carboxypeptidase, encoded by WP_035532521.1.
- N-Acetyl-D-glucosamine(anhydrous)N-Acetylmuramyl-tripeptide + H2O => L-alanine-D-glutamate-meso-2,6-diaminoheptanedioate + N-Acetyl-D-glucosamine(anhydrous)N-Acetylmuramic acid in the cytosol. N-Acetyl-D-glucosamine(anhydrous)N-Acetylmuramyl-tripeptide amidase, encoded by WP_035532977.1.
- N-Acetyl-D-glucosamine(anhydrous)N-Acetylmuramyl-tripeptide + H2O => N-Acetyl-D-glucosamine + 1,6-anhydrous-N-Acetylmuramyl-tripeptide in the cytosol. N-Acetyl-D-glucosamine(anhydrous)N-Acetylmuramyl-tripeptide beta -1,4-N-acetylglucosaminidase, encoded by WP_035522695.1.
- 1,6-anhydrous-N-Acetylmuramyl-tripeptide + H2O => L-alanine-D-glutamate-meso-2,6-diaminoheptanedioate + 1,6-anhydrous-N-Acetylmuramate in the cytosol. Anhydrous-N-Acetylmuramyl-tripeptide amidase, encoded by WP_035532977.1.
- N-Acetyl-D-glucosamine(anhydrous)N-Acetylmuramyl-tetrapeptide + H2O => N-Acetyl-D-glucosamine + 1,6-anhydrous-N-Acetylmuramyl-tetrapeptide in the cytosol. N-Acetyl-D-glucosamine(anhydrous)N-Acetylmuramyl-tetrapeptide beta -1,4-N-acetylglucosaminidase, encoded by WP_035522695.1.
- 1,6-anhydrous-N-Acetylmuramyl-tetrapeptide + H2O => L-alanine-D-glutamate-meso-2,6-diaminoheptanedioate-D-alanine + 1,6-anhydrous-N-Acetylmuramate in the cytosol. Anhydrous-N-Acetylmuramyl-tetrapeptide amidase, encoded by WP_035532977.1.
- 1,6-anhydrous-N-Acetylmuramyl-tetrapeptide + H2O => D-Alanine + 1,6-anhydrous-N-Acetylmuramyl-tripeptide in the cytosol. Anhydrous-N-Acetylmuramyl-tetrapeptide L,D-carboxypeptidase, encoded by WP_035532521.1.
- H2O + Two disacharide linked murein units, tetrapeptide corsslinked tetrapeptide (A2pm->D-ala) (middle of chain) => Two linked disacharide tetrapeptide murein units (uncrosslinked, middle of chain) in the periplasm. Murein D,D-endopeptidase (murein4px4p) (periplasm), encoded by WP_035531081.1 or WP_052148428.1.
- Two linked disacharide tetrapeptide murein units (uncrosslinked, middle of chain) => 2 N-Acetyl-D-glucosamine(anhydrous)N-Acetylmuramyl-tetrapeptide in the periplasm. Murein lytic transglycosylase (murein4p4p) (periplasm), encoded by WP_035522497.1 or WP_035522742.1 or WP_035534048.1 or WP_084225722.1 or WP_084225821.1.
- H2O + Two disacharide linked murein units, pentapeptide corsslinked tripeptide (A2pm->A2pm) (middle of chain) => Two linked disacharide pentapeptide and tripeptide murein units (uncrosslinked, middle of chain) in the periplasm. Murein L,D-endopeptidase (murein5px3p) (periplasm), encoded by WP_035522645.1 or WP_035526241.1 or WP_035527947.1 or WP_084225759.1 or WP_084225866.1.
- Two linked disacharide tetrapeptide and tripeptide murein units (uncrosslinked, middle of chain) => N-Acetyl-D-glucosamine(anhydrous)N-Acetylmuramyl-tripeptide + N-Acetyl-D-glucosamine(anhydrous)N-Acetylmuramyl-tetrapeptide in the periplasm. Murein lytic transglycosylase (murein4p3p) (periplasm), encoded by WP_035522497.1 or WP_035522742.1 or WP_035534048.1 or WP_084225722.1 or WP_084225821.1.
- N-Acetyl-D-glucosamine(anhydrous)N-Acetylmuramyl-tripeptide + H2O => L-alanine-D-glutamate-meso-2,6-diaminoheptanedioate + N-Acetyl-D-glucosamine(anhydrous)N-Acetylmuramic acid in the periplasm. N-Acetyl-D-glucosamine(anhydrous)N-Acetylmuramyl-tripeptide amidase (periplasm), encoded by WP_035526728.1.
- N-Acetyl-D-glucosamine(anhydrous)N-Acetylmuramyl-tripeptide [periplasm] + H+ [periplasm] => N-Acetyl-D-glucosamine(anhydrous)N-Acetylmuramyl-tripeptide [cytosol] + H+ [cytosol]. GlcNAc-anhMurNAc tripeptide transport in via proton symport (periplasm), encoded by WP_084225167.1.
- Two linked disacharide tripeptide murein units (uncrosslinked, middle of chain) => 2 N-Acetyl-D-glucosamine(anhydrous)N-Acetylmuramyl-tripeptide in the periplasm. Murein lytic transglycosylase (murein3p3p) (periplasm), encoded by WP_035522497.1 or WP_035522742.1 or WP_035534048.1 or WP_084225722.1 or WP_084225821.1.

Subsystem: Murein Recycling